DUMP biosynthesis in Tenacibaculum caenipelagi

Class: Pyrimidine metabolism. Proteins placed by automatic annotation (unreviewed entries).

Sub-pathway: dUMP from dCTP (dUTP route)
Step 2 of 2: dUTP diphosphatase (EC 3.6.1.23). Genes: dut (DFQ07_1042, A0A4V6PW91)
  dUTP + H2O = dUMP + diphosphate + H(+) [RHEA:10248]
